Pathway: Bacterial secretion system - Parasynechococcus marenigrum
KEGG pathway syw03070
Organism: Parasynechococcus marenigrum (Prokaryotes > Bacteria > Cyanobacteriota > Parasynechococcus)
Genes are placed on KEGG's reference pathway by orthology. The organism may not use every step.
Class: Environmental Information Processing > Membrane transport

[Genes]
* SYNW0410: possible effux transporter [K11003]
* SYNW0194: possible similar to leukotoxin secretion protein [K11003]
* SYNW0958: similar to leukotoxin secretion protein [K11003]
* SYNW0411: putative multidrug efflux ABC transporter [K11004]
* SYNW0193: putative multidrug efflux ABC transporter [K11004]
* SYNW0959: putative multidrug efflux ABC transporter [K11004]
* secD (SYNW1056): preprotein translocase subunit [K03072]
* secF (SYNW1057): preprotein translocase subunit [K03074]
* secE (SYNW2345): putative preprotein translocase, SecE subunit [K03073]
* SYNW0518: conserved hypothetical protein [K03075]
* secY (SYNW2085): preprotein translocase SecY subunit [K03076]
* Putative inner membrane protein (SYNW1890): similar to 60 kDa inner membrane protein family [K03217]
* secA (SYNW0086): preprotein translocase SecA subunit [K03070; EC 7.4.2.8]
* ftsY (SYNW0011): signal recognition particle docking protein FtsY [K03110]
* ffh (SYNW1618): signal recognition particle protein (SRP54) [K03106; EC 3.6.5.4]
* SYNW0270: conserved hypothetical protein [K03116]
* SYNW2488: conserved hypothetical [K03116]
* SYNW1839: protein secretion component, Tat family [K03118]
